L-tryptophan biosynthesis in Falsiroseomonas bella

Class: Amino-acid biosynthesis. Proteins placed by automatic annotation (unreviewed entries).

Sub-pathway: L-tryptophan from chorismate
Step 1 of 5: anthranilate synthase (EC 4.1.3.27). Genes: trpE (DFH01_13070, A0A317FAG7)
  chorismate + L-glutamine = anthranilate + pyruvate + L-glutamate + H(+) [RHEA:21732]
Step 2 of 5: anthranilate phosphoribosyltransferase (EC 2.4.2.18). Genes: trpD (DFH01_21290, A0A317FA28)
  N-(5-phospho-beta-D-ribosyl)anthranilate + diphosphate = 5-phospho-alpha-D-ribose 1-diphosphate + anthranilate [RHEA:11768]
Step 3 of 5: phosphoribosylanthranilate isomerase (EC 5.3.1.24). Genes: trpF (DFH01_06535, A0A317FLR5)
  N-(5-phospho-beta-D-ribosyl)anthranilate = 1-(2-carboxyphenylamino)-1-deoxy-D-ribulose 5-phosphate [RHEA:21540]
Step 4 of 5: indole-3-glycerol-phosphate synthase (EC 4.1.1.48). Genes: trpC (DFH01_21295, A0A317FBL9)
  1-(2-carboxyphenylamino)-1-deoxy-D-ribulose 5-phosphate + H(+) = (1S,2R)-1-C-(indol-3-yl)glycerol 3-phosphate + CO2 + H2O [RHEA:23476]
Step 5 of 5: tryptophan synthase (EC 4.2.1.20). Genes: trpB (DFH01_06525, A0A317FLA3), trpA (DFH01_06520, A0A317FMP9)
  (1S,2R)-1-C-(indol-3-yl)glycerol 3-phosphate + L-serine = D-glyceraldehyde 3-phosphate + L-tryptophan + H2O [RHEA:10532]
